Tetrahydrofolate interconversion in Alkalibacterium thalassium

Class: One-carbon metabolism. Proteins placed by automatic annotation (unreviewed entries).

Member: glycine hydroxymethyltransferase (EC 2.1.2.1). Genes: glyA (SAMN04488098_104215, A0A1G9D9Z0)
  (6R)-5,10-methylene-5,6,7,8-tetrahydrofolate + glycine + H2O = (6S)-5,6,7,8-tetrahydrofolate + L-serine [RHEA:15481]
Member: formate--tetrahydrofolate ligase (EC 6.3.4.3). Genes: fhs (SAMN04488098_100833, A0A1G8Y191)
  (6S)-5,6,7,8-tetrahydrofolate + formate + ATP = (6R)-10-formyltetrahydrofolate + ADP + phosphate [RHEA:20221]
Member: methylenetetrahydrofolate dehydrogenase (NADP(+)) (EC 1.5.1.5); methenyltetrahydrofolate cyclohydrolase (EC 3.5.4.9). Genes: folD (SAMN04488098_100831, A0A1G8Y0Z9)
  (6R)-5,10-methylene-5,6,7,8-tetrahydrofolate + NADP(+) = (6R)-5,10-methenyltetrahydrofolate + NADPH [RHEA:22812]
  (6R)-5,10-methenyltetrahydrofolate + H2O = (6R)-10-formyltetrahydrofolate + H(+) [RHEA:23700]
